Carbohydrate-active enzymes of one genome, by CAZy family (locus or protein name [GenBank protein]).
Glycoside Hydrolases (GH) in 50 proteins; GlycosylTransferases (GT) in 39 proteins; Polysaccharide Lyases (PL) in 1 proteins; Carbohydrate Esterases (CE) in 3 proteins; Auxiliary Activitys (AA) in 2 proteins; Carbohydrate-Binding Modules (CBM) in 19 proteins

GH1
  CTT30_15840 [USD97551.1]
GH3
  CTT30_16210 [USD98777.1]
  CTT30_17585 [USD97868.1]
  CTT30_02635 [USD95059.1]
GH4
  CTT30_02960 [USD95113.1]
GH5
  CTT30_03005 [USD95120.1]
GH9
  CTT30_12790 [USD96897.1]
GH13
  CTT30_21275 [USD98542.1]
  CTT30_11670 (TreC) [USD96685.1]
  CTT30_16375 [USD97648.1]
  CTT30_20775 [USD98457.1]
  CTT30_17415 [USD97837.1]
  CTT30_17595 [USD97870.1]
  CTT30_17545 [USD97861.1]
  CTT30_17865 [USD97924.1]
GH18+CBM5
  CTT30_21800 [USD98645.1]
GH18+CBM73
  CTT30_18545 [USD98049.1]
GH19+CBM5
  CTT30_03330 [USD95182.1]
GH20
  CTT30_03595 [USD95231.1]
  CTT30_12800 [USD96899.1]
GH23
  CTT30_10885 [USD96557.1]
  CTT30_02675 [USD95067.1]
  CTT30_01930 [USD94921.1]
  CTT30_02710 [USD95073.1]
  CTT30_03525 [USD95218.1]
GH23+CBM50+CBM50+CBM50
  CTT30_11780 [USD96706.1]
GH32
  CTT30_17540 [USD97860.1]
  CTT30_10370 (fragment) [USD96467.1]
GH36
  CTT30_04760 [USD95452.1]
GH38
  CTT30_16370 [USD97647.1]
  CTT30_10505 [USD96491.1]
GH63
  CTT30_17590 [USD97869.1]
GH65
  CTT30_17520 [USD97856.1]
GH73
  CTT30_11205 [USD96600.1]
GH77
  CTT30_16185 [USD97614.1]
GH92
  CTT30_15130 [USD97286.1]
  CTT30_15125 [USD97285.1]
  CTT30_15135 [USD97287.1]
GH94
  CTT30_12805 [USD96900.1]
GH102
  CTT30_03255 [USD95167.1]
GH103
  CTT30_10310 [USD96456.1]
GH171
  CTT30_16215 [USD97619.1]
GHnc
  CTT30_13500 [USD97010.1]
  CTT30_07930 [USD96012.1]
  CTT30_04690 [USD95438.1]
  CTT30_11595 [USD96674.1]
GT1
  CTT30_02165 [USD94967.1]
GT2
  CTT30_00735 [USD94718.1]
  CTT30_08240 [USD96070.1]
  CTT30_08840 [USD96179.1]
  CTT30_09735 [USD96344.1]
  CTT30_00690 [USD94710.1]
  CTT30_00900 [USD94751.1]
GT4
  CTT30_21210 [USD98533.1]
  CTT30_08195 [USD96061.1]
  CTT30_08205 [USD96063.1]
  CTT30_00785 (fragment) [USD94728.1]
  CTT30_21235 [USD98537.1]
  CTT30_08235 [USD96069.1]
  CTT30_08200 [USD96062.1]
GT5
  CTT30_10150 [USD96424.1]
GT9
  CTT30_00685 [USD94709.1]
  CTT30_00765 (WaaF) [USD94724.1]
  CTT30_00695 [USD94711.1]
GT19
  CTT30_11825 [USD96715.1]
GT25
  CTT30_00775 [USD94726.1]
  CTT30_00740 [USD94719.1]
GT26
  CTT30_21200 (fragment) [USD98840.1]
GT28
  CTT30_12295 (MurG) [USD96804.1]
GT30
  CTT30_00750 [USD94721.1]
GT32
  CTT30_00755 [USD94722.1]
GT35
  CTT30_16180 [USD97613.1]
GT51
  CTT30_12855 (MrcB) [USD96909.1]
  CTT30_14535 [USD97189.1]
GT100
  CTT30_00880 [USD94747.1]
GT119
  CTT30_11590 [USD96673.1]
  CTT30_12300 [USD96805.1]
GT121
  CTT30_00780 [USD94727.1]
  CTT30_20665 [USD98437.1]
  CTT30_00885 [USD94748.1]
  CTT30_08215 [USD96065.1]
GTnc
  CTT30_00760 [USD94723.1]
  CTT30_00890 [USD94749.1]
  CTT30_08225 [USD96067.1]
  CTT30_00820 [USD94735.1]
PLnc
  CTT30_21190 [USD98530.1]
CE4
  CTT30_22105 [USD98702.1]
CE9
  CTT30_03620 [USD95236.1]
CE11
  CTT30_12270 (LpxC) [USD96799.1]
AA10
  CTT30_19385 [USD98202.1]
AA10+CBM5
  CTT30_09665 [USD96331.1]
CBM5+CBM5
  CTT30_16290 [USD97633.1]
CBM5+CBM73+GH18
  CTT30_12005 [USD96750.1]
CBM12
  CTT30_09710 [USD96339.1]
CBM13
  CTT30_07690 [USD95967.1]
CBM41+CBM48+GH13+GH13
  CTT30_17120 [USD97786.1]
CBM48+GH13
  CTT30_16190 [USD97615.1]
  CTT30_21175 (GlgX) [USD98527.1]
CBM50
  CTT30_17905 [USD97931.1]
  CTT30_17035 [USD97770.1]
  CTT30_13165 [USD96959.1]
CBM50+CBM50+CBM50
  CTT30_01495 [USD94845.1]
CBM73
  CTT30_09725 [USD96342.1]

Together, these records describe Vibrio coralliilyticus SCSIO 43001.